3-deoxy-D-manno-octulosonate biosynthesis in Craterilacuibacter sinensis

Class: Carbohydrate biosynthesis. Proteins placed by automatic annotation (unreviewed entries).

Sub-pathway: 3-deoxy-D-manno-octulosonate from D-ribulose 5-phosphate
Step 2 of 3: 3-deoxy-8-phosphooctulonate synthase (EC 2.5.1.55). Genes: kdsA (GQF02_00825, A0A845BM59)
  D-arabinose 5-phosphate + phosphoenolpyruvate + H2O = 3-deoxy-alpha-D-manno-2-octulosonate-8-phosphate + phosphate [RHEA:14053]
